AGORA2 Lachnospiraceae nov ERR1204044, a genome-scale metabolic model of Lachnospiraceae nov ERR1204044: subsystems with one or two reactions
Reactions are grouped by the subsystem they have in other AGORA2 strains.

1. Acetyl Coenzyme A Acp Transacylase, EC 2.3.1.38
   acyl carrier protein + Acetyl-CoA ⇌ Acetyl-ACP + CoA  (cytoplasm)
   Genes: ERR1204044.contigs.RAST.CDS.1644 and ERR1204044.contigs.RAST.CDS.3181
2. Malonyl Coenzyme A-Acp Transacylase, EC 2.3.1.85
   acyl carrier protein + Malonyl-CoA ⇌ CoA + Malonyl-[acyl-carrier protein]  (cytoplasm)
   Genes: ERR1204044.contigs.RAST.CDS.3183
Subsystem: Fatty acid oxidation

1. Alanyl Aminopeptidase (Cys-Gly), EC 3.4.11.1, 3.4.11.2, 3.4.11.23, 3.4.13.-, 3.4.13.18
   L-cysteinylglycine + H2O → L-cysteine + Glycine  (cytoplasm)
   Genes: ERR1204044.contigs.RAST.CDS.388 or ERR1204044.contigs.RAST.CDS.1783 or ERR1204044.contigs.RAST.CDS.1241 or ERR1204044.contigs.RAST.CDS.821 or ERR1204044.contigs.RAST.CDS.1273 or ERR1204044.contigs.RAST.CDS.462
2. Gamma-glutamyltransferase, EC 2.3.2.2
   L-cysteinylglycine + L-glutamate → Reduced glutathione + H2O  (cytoplasm)
Subsystem: Glutathione metabolism

1. biotin-carboxyl-carrier-protein:carbon-dioxide ligase (ADP-forming)
   Holocarboxylase (biotin covalent bound to Lys residue of apoC) + ATP + Bicarbonate → ADP + Carboxybiotin-carboxyl-carrier protein + H+ + phosphate  (cytoplasm)
   Genes: unknown gene and ERR1204044.contigs.RAST.CDS.3178 and ERR1204044.contigs.RAST.CDS.2048 and ERR1204044.contigs.RAST.CDS.3180
2. Biotin synthase, EC 2.8.1.6
   S-Adenosyl-L-methionine + Dethiobiotin + Sulfur → Biotin + 5-Deoxyadenosine + H+ + L-methionine  (cytoplasm)
   Genes: ERR1204044.contigs.RAST.CDS.1076
Subsystem: Biotin metabolism

1. 4-carboxymuconolactone decarboxylase, EC 4.1.1.44
   2-Carboxy-2,5-dihydro-5-oxofuran-2-acetate + H+ → 5-Oxo-4,5-dihydrofuran-2-acetate + CO2  (cytoplasm)
   Genes: ERR1204044.contigs.RAST.CDS.334
Subsystem: Benzoate degradation

1. Coenzyme B:coenzyme M:methanophenazine oxidoreductase, EC 1.8.98.1
   CoM-S-S-CoB + Dihydromethanophenazine ⇌ Coenzyme B + Coenzyme M + Methanophenazine  (cytoplasm)
   Genes: ERR1204044.contigs.RAST.CDS.1553 or ERR1204044.contigs.RAST.CDS.1554 or ERR1204044.contigs.RAST.CDS.1555
Subsystem: Methane metabolism

1. Glucose-1-Phosphate Thymidylyltransferase, EC 2.7.7.24
   dTTP + D-Glucose 1-phosphate + H+ → dTDP-glucose(2-) + Diphosphate  (cytoplasm)
   Genes: ERR1204044.contigs.RAST.CDS.711
2. DTDPglucose 4, 6-Dehydratase, EC 4.2.1.46
   dTDP-glucose(2-) → dTDP-4-dehydro-6-deoxy-alpha-D-glucose(2-) + H2O  (cytoplasm)
   Genes: ERR1204044.contigs.RAST.CDS.712
Subsystem: Nucleotide sugar metabolism

1. Glucosyltransferase IV, reversible, EC 2.4.1.-
   phosphate + Sucrose ⇌ D-Fructose + D-Glucose 1-phosphate  (cytoplasm)
   Genes: ERR1204044.contigs.RAST.CDS.1911 or ERR1204044.contigs.RAST.CDS.1695
2. dTDP-4-dehydrorhamnose reductase, reversible, EC 1.1.1.133
   dTDP-4-dehydro-6-deoxy-L-mannose(2-) + H+ + NADPH ⇌ dTDP-L-rhamnose + NADP+  (cytoplasm)
   Genes: ERR1204044.contigs.RAST.CDS.713 or ERR1204044.contigs.RAST.CDS.1968
Subsystem: Lipopolysaccharide biosynthesis

1. glutamyl-tRNA reductase, EC 1.2.1.70
   L-Glutamyl-tRNA(Glu) + H+ + NADPH → L-Glutamate 1-semialdehyde + NADP+ + tRNA (Glu)  (cytoplasm)
   Genes: ERR1204044.contigs.RAST.CDS.1614
2. Glutamyl-tRNA synthetase, EC 6.1.1.17
   ATP + L-glutamate + tRNA (Glu) → AMP + L-Glutamyl-tRNA(Glu) + Diphosphate  (cytoplasm)
   Genes: ERR1204044.contigs.RAST.CDS.2356
Subsystem: tRNA Charging

1. GTP Cyclohydrolase I, EC 3.5.4.16
   GTP + H2O → 7,8-dihydroneopterin 3-triphosphate(4-) + Formate + H+  (cytoplasm)
   Genes: ERR1204044.contigs.RAST.CDS.2261
Subsystem: Tetrahydrobiopterin metabolism

1. Carboxylic Acid Dissociation, EC 4.2.1.1
   CO2 + H2O ⇌ H+ + Bicarbonate  (cytoplasm)
   Genes: ERR1204044.contigs.RAST.CDS.2666
Subsystem: Miscellaneous

1. isochorismatase, EC 3.3.2.1
   H2O + Isochorismate → 2,3-Dihydro-2,3-dihydroxybenzoate + Pyruvate  (cytoplasm)
   Genes: ERR1204044.contigs.RAST.CDS.3347
Subsystem: Biosynthesis of siderophore group nonribosomal peptides

1. inositol 2 dehydrogenase, EC 1.1.1.18
   myo-inositol + NAD+ → 2-Inosose + H+ + NADH  (cytoplasm)
   Genes: ERR1204044.contigs.RAST.CDS.2022 or ERR1204044.contigs.RAST.CDS.1522
Subsystem: Inositol phosphate metabolism

1. Isopentenyl-Diphosphate D-Isomerase, EC 5.3.3.2
   Isopentenyl diphosphate ⇌ Dimethylallyl diphosphate  (cytoplasm)
   Genes: ERR1204044.contigs.RAST.CDS.2869
Subsystem: Squalene and cholesterol synthesis

1. Inorganic Diphosphatase, EC 3.6.1.1
   H2O + Diphosphate → H+ + 2 phosphate  (cytoplasm)
   Genes: ERR1204044.contigs.RAST.CDS.3108 or ERR1204044.contigs.RAST.CDS.3275
Subsystem: Oxidative phosphorylation

1. Selenophosphate Synthase, EC 2.7.9.3
   ATP + H2O + Selenide → AMP + phosphate + Selenophosphate  (cytoplasm)
   Genes: ERR1204044.contigs.RAST.CDS.1717
Subsystem: Selenoamino acid metabolism

1. hydrogen peroxide reductase (thioredoxin), EC 1.11.1.7
   Hydrogen peroxide + Reduced thioredoxin → 2 H2O + Oxidized thioredoxin  (cytoplasm)
   Genes: ERR1204044.contigs.RAST.CDS.2676 or ERR1204044.contigs.RAST.CDS.375
Subsystem: ROS detoxification

1. Thioredoxin reductase (EC 1.8.1.9)
   H+ + NADPH + Oxidized thioredoxin ⇌ NADP+ + Reduced thioredoxin  (cytoplasm)
   Genes: ERR1204044.contigs.RAST.CDS.1771 or ERR1204044.contigs.RAST.CDS.2680 or ERR1204044.contigs.RAST.CDS.2620
Subsystem: Sulfur metabolism